# External stimuli response > carbon dioxide > sensing and signalling > bicarbonate signal transducer (RHC1)

Organism: Sorghum bicolor
Source: MapMan bin assignment (PLAZA 5.0)

Genes assigned to this bin (1):
- LOC8059242 (protein DETOXIFICATION 56)

Identifier: 26.2.1.1
Parent bin: External stimuli response > carbon dioxide > sensing and signalling
